Organism: Pistacia vera

Inferred computationally, by protein orthology, from the curated rice pathway; names of forms and residue numbers follow that pathway's proteins.

Steps in order:

1. Folatepolyglutamate(n)
Inputs: a folylpolyglutamate(n+1)
Outputs: L-Glu + a folylpolyglutamate(n)
Location: cytosol
Catalysed by: Homologues of gamma-glutamyl hydrolase precursor (LOC_OS05G44130.1), gamma-glutamyl-peptidase activity (EC 3.4.19.9)
Where:
  L-Glu = L-glutamate(1-)
  Homologues of gamma-glutamyl hydrolase precursor (LOC_OS05G44130.1) = any of LOC116135797, LOC116137046, LOC116115190
Leads to: step 2

2. a folylpolyglutamate(n)+L-glutamate+ATP->a folylpolyglutamate(n+1)+phosphate+ADP
Inputs: a folylpolyglutamate(n) + L-Glu + ATP
Outputs: a folylpolyglutamate(n+1) + Pi + ADP
Location: cytosol
Catalysed by: Tetrahydrofolate synthase., tetrahydrofolylpolyglutamate synthase activity (EC 6.3.2.17)
Where:
  Tetrahydrofolate synthase. = any of EVM0021724, EVM0006135
Leads to: step 1

Members (5): EVM0006135, EVM0021724, LOC116115190, LOC116135797, LOC116137046

These steps make up the pathway: Folate polyglutamylation II
Plant Reactome R-PVE-1119484; GO: tetrahydrofolylpolyglutamate biosynthetic process (GO:0046901)

Part of: Cofactor biosyntheses